# Benzoate degradation - Pseudoblastomonas flavescens
KEGG pathway aflv00362
Organism: Pseudoblastomonas flavescens (Prokaryotes > Bacteria > Alphaproteobacteria > Pseudoblastomonas)
The steps and any description are KEGG's general ones. This genome's genes are matched to them by orthology.
Class: Metabolism > Xenobiotics biodegradation and metabolism

Reactions:
- Cyclohexane-1-carboxylate => trans-4-Hydroxycyclohexanecarboxylate. Cyclohexane-1-carboxylate + 2 Reduced ferredoxin + Oxygen + 2 H+ <=> trans-4-Hydroxycyclohexanecarboxylate + 2 Oxidized ferredoxin + H2O (R13327, EC 1.14.15.40). Catalysed by 3-phenylpropionate/trans-cinnamate dioxygenase ferredoxin reductase component: QQW98_09250; ferredoxin, 2Fe-2S: QQW98_00575, QQW98_02255.
- Glutaryl-CoA => Crotonoyl-CoA. Glutaryl-CoA + Electron-transferring flavoprotein <=> Crotonoyl-CoA + Reduced electron-transferring flavoprotein + CO2 (R02488, EC 1.3.8.6). Catalysed by glutaryl-CoA dehydrogenase: QQW98_09385.
- Crotonoyl-CoA => (S)-3-Hydroxybutanoyl-CoA. (S)-3-Hydroxybutanoyl-CoA <=> Crotonoyl-CoA + H2O (R03026, EC 4.2.1.17). Catalysed by enoyl-CoA hydratase: QQW98_09370.
- (S)-3-Hydroxybutanoyl-CoA => Acetoacetyl-CoA. (S)-3-Hydroxybutanoyl-CoA + NADP+ <=> Acetoacetyl-CoA + NADPH + H+ (R01976, EC 1.1.1.157). Catalysed by 3-hydroxybutyryl-CoA dehydrogenase: QQW98_04090.
- Acetoacetyl-CoA => Acetyl-CoA. 2 Acetyl-CoA <=> CoA + Acetoacetyl-CoA (R00238, EC 2.3.1.9). Catalysed by acetyl-CoA C-acetyltransferase: QQW98_02515, QQW98_03435, QQW98_03945, QQW98_04010, QQW98_09230, QQW98_10915.
